L-histidine biosynthesis in Phormidium nigroviride PCC 7112

Class: Amino-acid biosynthesis. Proteins placed by automatic annotation (unreviewed entries).

Sub-pathway: L-histidine from 5-phospho-alpha-D-ribose 1-diphosphate
Step 1 of 9: ATP phosphoribosyltransferase (EC 2.4.2.17). Genes: hisG (Osc7112_0679, K9VCP3)
  1-(5-phospho-beta-D-ribosyl)-ATP + diphosphate = 5-phospho-alpha-D-ribose 1-diphosphate + ATP [RHEA:18473]
Step 3 of 9: phosphoribosyl-AMP cyclohydrolase (EC 3.5.4.19); phosphoribosyl-ATP diphosphatase (EC 3.6.1.31). Genes: hisI (Osc7112_5198, K9VNB1), hisI (Osc7112_5273, K9VNK3)
  1-(5-phospho-beta-D-ribosyl)-5'-AMP + H2O = 1-(5-phospho-beta-D-ribosyl)-5-[(5-phospho-beta-D-ribosylamino)methylideneamino]imidazole-4-carboxamide [RHEA:20049]
  1-(5-phospho-beta-D-ribosyl)-ATP + H2O = 1-(5-phospho-beta-D-ribosyl)-5'-AMP + diphosphate + H(+) [RHEA:22828]
Step 4 of 9: 1-(5-phosphoribosyl)-5-[(5-phosphoribosylamino)methylideneamino]imidazole-4-carboxamide isomerase (EC 5.3.1.16). Genes: hisA (Osc7112_2606, K9VHR1)
  1-(5-phospho-beta-D-ribosyl)-5-[(5-phospho-beta-D-ribosylamino)methylideneamino]imidazole-4-carboxamide = 5-[(5-phospho-1-deoxy-D-ribulos-1-ylimino)methylamino]-1-(5-phospho-beta-D-ribosyl)imidazole-4-carboxamide [RHEA:15469]
Step 5 of 9: imidazole glycerol-phosphate synthase (EC 4.3.2.10). Genes: hisF (Osc7112_4736, K9VNJ3)
  5-[(5-phospho-1-deoxy-D-ribulos-1-ylimino)methylamino]-1-(5-phospho-beta-D-ribosyl)imidazole-4-carboxamide + L-glutamine = D-erythro-1-(imidazol-4-yl)glycerol 3-phosphate + 5-amino-1-(5-phospho-beta-D-ribosyl)imidazole-4-carboxamide + L-glutamate + H(+) [RHEA:24793]
Step 5 of 9: imidazole glycerol-phosphate synthase (EC 4.3.2.10); glutaminase (EC 3.5.1.2). Genes: hisH (Osc7112_4537, K9VMX4)
  5-[(5-phospho-1-deoxy-D-ribulos-1-ylimino)methylamino]-1-(5-phospho-beta-D-ribosyl)imidazole-4-carboxamide + L-glutamine = D-erythro-1-(imidazol-4-yl)glycerol 3-phosphate + 5-amino-1-(5-phospho-beta-D-ribosyl)imidazole-4-carboxamide + L-glutamate + H(+) [RHEA:24793]
  L-glutamine + H2O = L-glutamate + NH4(+) [RHEA:15889]
Step 6 of 9: imidazoleglycerol-phosphate dehydratase (EC 4.2.1.19). Genes: hisB (Osc7112_5425, K9VP09)
  D-erythro-1-(imidazol-4-yl)glycerol 3-phosphate = 3-(imidazol-4-yl)-2-oxopropyl phosphate + H2O [RHEA:11040]
Step 7 of 9: histidinol-phosphate transaminase (EC 2.6.1.9). Genes: hisC (Osc7112_0594, K9VCJ6), hisC (Osc7112_2503, K9VHD1)
  L-histidinol phosphate + 2-oxoglutarate = 3-(imidazol-4-yl)-2-oxopropyl phosphate + L-glutamate [RHEA:23744]
Step 9 of 9: histidinol dehydrogenase (EC 1.1.1.23). Genes: hisD (Osc7112_5740, K9VPS0)
  L-histidinol + 2 NAD(+) + H2O = L-histidine + 2 NADH + 3 H(+) [RHEA:20641]

Not placed at a step:
Other members. Genes: hisZ (Osc7112_1079, K9VDR4)
